Organism: Fusarium denticulatum. Proteins placed by automatic annotation (unreviewed entries).

Sub-pathway: acetyl-CoA from acetate
Step 1 of 2: acetate kinase (EC 2.7.2.1). Genes: FDENT_7689 (A0A8H5U4A8)
  acetate + ATP = acetyl phosphate + ADP [RHEA:11352]

Pathway: acetyl-CoA biosynthesis (metabolic intermediate biosynthesis) in Fusarium denticulatum.
